Rspo2
Organism: Mus musculus (translated from human by orthology)
Identifier: Q8BFU0
Protein name: R-spondin-2

Regulation collected from pathway and interaction resources:
Ctnnb1 (Catenin beta-1) induces transcription of Rspo2 [TFactS; PMID 19213727]
Foxp3 (Forkhead box protein P3) regulates transcription of Rspo2 [HTRIdb; PMID 20554955]
Foxq1 (Forkhead box protein Q1) induces transcription of Rspo2 [TRRUST, DoRothEA confidence D; PMID 20145154]